Oxidative Phosphorylation in Chryseobacterium bovis DSM 19482
Subsystem of EMBL GEMs Chryseobacterium bovis DSM 19482, a genome-scale metabolic model of Chryseobacterium bovis DSM 19482. It holds 11 reactions and 11 genes.
The model file names no subsystems; reactions are grouped by the subsystem or pathway that their identifiers have in BiGG, VMH, KEGG or MetaCyc, so a group may be only a fragment of its pathway.

1. Glucose dehydrogenase (ubiquinone-8 as acceptor) (periplasm)
   Ubiquinone-8 [cytosol] + D-Glucose [periplasm] + H2O [periplasm] → Ubiquinol-8 [cytosol] + D-Gluconate [periplasm] + H+ [periplasm]
   Genes: WP_076783117.1

2. NADH dehydrogenase (menaquinone-8 & 0 protons)
   H+ + Menaquinone 8 + NADH → Menaquinol 8 + NAD+  (cytosol)
   Genes: WP_076784117.1

3. NADH dehydrogenase (ubiquinone-8 )
   H+ + NADH + Ubiquinone-8 → NAD+ + Ubiquinol-8  (cytosol)
   Genes: WP_076783347.1 or WP_076784117.1

4. NADPH Quinone Reductase (Ubiquinone-8)
   H+ + NADPH + Ubiquinone-8 → NADP+ + Ubiquinol-8  (cytosol)
   Genes: WP_076783197.1

5. NADPH Quinone Reductase (Menaquinone-8)
   H+ + Menaquinone 8 + NADPH → Menaquinol 8 + NADP+  (cytosol)
   Genes: WP_076783197.1

6. Pyruvate oxidase
   H2O + Pyruvate + Ubiquinone-8 → Acetate + CO2 + Ubiquinol-8  (cytosol)
   Genes: WP_076784484.1

7. QRr
   H+ + NADPH + Ubiquinone → NADP+ + Ubiquinol  (cytosol)
   Genes: WP_076783755.1

8. Thioredoxin reductase (NADPH), EC 1.8.1.9
   H+ + NADPH + Oxidized thioredoxin → NADP+ + Reduced thioredoxin  (cytosol)
   Genes: WP_076781909.1 or WP_076782220.1 or WP_076783998.1 or WP_076784005.1 or (WP_076782220.1 and WP_076784138.1)

9. NADH dehydrogenase (demethylmenaquinone-8 & 0 protons)
   2-Demethylmenaquinone 8 + H+ + NADH → 2-Demethylmenaquinol 8 + NAD+  (cytosol)
   Genes: WP_076784117.1

10. Thiosulfate Dehydrogenase Demethylmenaquinol 8  periplasm
   2-Demethylmenaquinol 8 [cytosol] + 2 H+ [periplasm] + Thiosulfate [periplasm] → 2-Demethylmenaquinone 8 [cytosol] + 2 H+ [cytosol] + Hydrogen sulfide [periplasm] + Sulfite [periplasm]

11. NADPH Quinone Reductase (2-Demethylmenaquinone-8)
   2-Demethylmenaquinone 8 + H+ + NADPH → 2-Demethylmenaquinol 8 + NADP+  (cytosol)
   Genes: WP_076783197.1

Genes: WP_076783117.1, WP_076784117.1, WP_076783347.1, WP_076783197.1, WP_076784484.1, WP_076783755.1, WP_076781909.1, WP_076782220.1, WP_076783998.1, WP_076784005.1, WP_076784138.1